A KEGG organism pathway
Organism: Ligilactobacillus saerimneri (Prokaryotes > Bacteria > Bacilli > Ligilactobacillus)
Projected from a reference pathway through KEGG orthologs, so not all of it need apply to this organism.

## Reaction sequence 1
Step 1: Tetrahydrofolate <=> 5,10-Methylenetetrahydrofolate. 5,10-Methylenetetrahydrofolate + Glycine + H2O <=> Tetrahydrofolate + L-Serine (R00945, EC 2.1.2.1). Catalysed by glycine hydroxymethyltransferase: GTO87_01575.
Step 2: 5,10-Methylenetetrahydrofolate <=> 5,10-Methenyltetrahydrofolate. 5,10-Methylenetetrahydrofolate + NADP+ <=> 5,10-Methenyltetrahydrofolate + NADPH (R01220, EC 1.5.1.5). Catalysed by methylenetetrahydrofolate dehydrogenase (NADP+) / methenyltetrahydrofolate cyclohydrolase: folD (GTO87_04090).
Step 3: 5,10-Methenyltetrahydrofolate <=> 10-Formyltetrahydrofolate. 5,10-Methenyltetrahydrofolate + H2O <=> 10-Formyltetrahydrofolate + H+ (R01655, EC 3.5.4.9). Catalysed by methylenetetrahydrofolate dehydrogenase (NADP+) / methenyltetrahydrofolate cyclohydrolase: folD.
Step 4: 10-Formyltetrahydrofolate <=> Tetrahydrofolate. Tetrahydrofolate + Formate + ATP <=> ADP + Orthophosphate + 10-Formyltetrahydrofolate (R00943, EC 6.3.4.3). Catalysed by formate--tetrahydrofolate ligase: GTO87_08765.

## Further reactions
* 5,10-Methylenetetrahydrofolate <=> Dihydrofolate. dUMP + 5,10-Methylenetetrahydrofolate <=> Dihydrofolate + dTMP (R02101, EC 2.1.1.45). Catalysed by thymidylate synthase: GTO87_04405.
* Dihydrofolate <=> Tetrahydrofolate. Tetrahydrofolate + NAD+ <=> Dihydrofolate + NADH + H+ (R00936, EC 1.5.1.3). Catalysed by dihydrofolate reductase: GTO87_04410.
* Dihydrofolate <=> Tetrahydrofolate. Tetrahydrofolate + NADP+ <=> Dihydrofolate + NADPH + H+ (R00939, EC 1.5.1.3). Catalysed by dihydrofolate reductase: GTO87_04410.
* Folinic acid => 5,10-Methenyltetrahydrofolate. ATP + Folinic acid + H+ <=> ADP + Orthophosphate + 5,10-Methenyltetrahydrofolate (R02301, EC 6.3.3.2). Catalysed by 5-formyltetrahydrofolate cyclo-ligase: GTO87_00380.
* 10-Formyltetrahydrofolate => Tetrahydrofolate. L-Methionyl-tRNA + 10-Formyltetrahydrofolate <=> Tetrahydrofolate + N-Formylmethionyl-tRNA (R03940, EC 2.1.2.9). Catalysed by methionyl-tRNA formyltransferase: GTO87_03845.
* Folate => Tetrahydrofolate. Tetrahydrofolate + 2 NAD+ <=> Folate + 2 NADH + 2 H+ (R00937, EC 1.5.1.3). Catalysed by dihydrofolate reductase: GTO87_04410.
* Folate => Tetrahydrofolate. Tetrahydrofolate + 2 NADP+ <=> Folate + 2 NADPH + 2 H+ (R00940, EC 1.5.1.3). Catalysed by dihydrofolate reductase: GTO87_04410.
* Folate <=> Dihydrofolate. Dihydrofolate + NAD+ <=> Folate + NADH + H+ (R02235, EC 1.5.1.3). Catalysed by dihydrofolate reductase: GTO87_04410.
* Folate <=> Dihydrofolate. Dihydrofolate + NADP+ <=> Folate + NADPH + H+ (R02236, EC 1.5.1.3). Catalysed by dihydrofolate reductase: GTO87_04410.

This pathway is One carbon pool by folate - Ligilactobacillus saerimneri.
KEGG pathway lsw00670
Class: Metabolism > Metabolism of cofactors and vitamins

## Modules complete in this genome
* C1-unit interconversion, prokaryotes (M00140)
